One subsystem of EMBL GEMs Bacillus shackletonii LMG 18435, a genome-scale metabolic model of Bacillus shackletonii LMG 18435: 29 reactions and 34 genes.
The model file names no subsystems; reactions are grouped by the subsystem or pathway that their identifiers have in BiGG, VMH, KEGG or MetaCyc, so a group may be only a fragment of its pathway.

- N2-Acetyl-L-ornithine + H2O => Acetate + Ornithine in the cytosol. Acetylornithine deacetylase (EC 3.5.1.16), no gene assigned.
- Ornithine => Ammonium + L-Proline in the cytosol. Ornithine cyclodeaminase (EC 4.3.1.12), encoded by WP_055741809.1.
- FAD + L-Proline => 1-Pyrroline-5-carboxylate + FADH2 + H+ in the cytosol. Proline dehydrogenase (EC 1.5.99.8), encoded by WP_055741797.1.
- 1-Pyrroline-5-carboxylate + 2 H2O + NAD+ => L-Glutamate + H+ + NADH in the cytosol. 1-pyrroline-5-carboxylate dehydrogenase (EC 1.5.1.12), encoded by WP_055738941.1 or WP_055742154.1.
- Acetyl-CoA + L-Glutamate => N-Acetyl-L-glutamate + CoA + H+ in the cytosol. N-acetylglutamate synthase (EC 2.3.1.1), encoded by WP_055737943.1 or WP_083489353.1.
- N-Acetyl-L-glutamate + ATP => N-Acetyl-L-glutamyl 5-phosphate + ADP in the cytosol. Acetylglutamate kinase (EC 2.7.2.8), encoded by WP_055740227.1.
- N-Acetyl-L-glutamate 5-semialdehyde + NADP+ + Phosphate <=> N-Acetyl-L-glutamyl 5-phosphate + H+ + NADPH in the cytosol. N-acetyl-g-glutamyl-phosphate reductase (EC 1.2.1.38), encoded by WP_055740228.1.
- N2-Acetyl-L-ornithine + 2-Oxoglutarate <=> N-Acetyl-L-glutamate 5-semialdehyde + L-Glutamate in the cytosol. Acetylornithine transaminase (EC 2.6.1.11), encoded by WP_055740226.1.
- L-Glutamate + 2-keto-4-methylthiobutyrate => 2-Oxoglutarate + L-Methionine in the cytosol. 2-keto-4-methylthiobutyrate transamination (EC 2.6.1.5, 2.6.1.57), encoded by WP_055738548.1.
- 4-Aminobutanoate + 2-Oxoglutarate => L-Glutamate + Succinic semialdehyde in the cytosol. 4-aminobutyrate transaminase (EC 2.6.1.19), encoded by WP_055740226.1.
- H2O + NAD+ + Succinic semialdehyde => 2 H+ + NADH + Succinate in the cytosol. Succinate-semialdehyde dehydrogenase (NAD) (EC 1.2.1.24), encoded by WP_055739640.1.
- H2O + NADP+ + Succinic semialdehyde => 2 H+ + NADPH + Succinate in the cytosol. Succinate-semialdehyde dehydrogenase (NADP) (EC 1.2.1.79), encoded by WP_055739640.1.
- 2-Oxoglutarate + Ornithine => L-Glutamate + L-Glutamate 5-semialdehyde in the cytosol. Ornithine transaminase (EC 2.6.1.13), encoded by WP_055738942.1 or WP_055740226.1.
- L-Glutamate 5-semialdehyde => 1-Pyrroline-5-carboxylate + H+ + H2O in the cytosol. L-glutamate 5-semialdehyde dehydratase (spontaneous), spontaneous (no gene).
- 1-Pyrroline-5-carboxylate + 2 H+ + NADPH => NADP+ + L-Proline in the cytosol. Pyrroline-5-carboxylate reductase (EC 1.5.1.2), encoded by WP_055739214.1 or WP_055739350.1 or WP_055739763.1.
- 2-Oxoglutarate + Putrescine => 4-Aminobutanal + L-Glutamate in the cytosol. Putrescine Transaminase (EC 2.6.1.82), no gene assigned.
- 4-Aminobutanal + H2O + NAD+ => 4-Aminobutanoate + 2 H+ + NADH in the cytosol. Aminobutyraldehyde dehydrogenase (EC 1.2.1.3), encoded by WP_055739580.1 or WP_055739696.1.
- S-Adenosyl-L-methionine + H+ => S-Adenosylmethioninamine + CO2 in the cytosol. Adenosylmethionine decarboxylase (EC 4.1.1.50), encoded by WP_055739054.1 or WP_055742339.1.
- S-Adenosylmethioninamine + Putrescine => 5-Methylthioadenosine + H+ + Spermidine in the cytosol. Spermidine synthase (EC 2.5.1.16), encoded by WP_055741446.1.
- 5-Methylthioadenosine + H2O => 5-Methylthio-D-ribose + Adenine in the cytosol. Methylthioadenosine nucleosidase (EC 3.2.2.9), encoded by WP_055739195.1.
- 5-Methylthio-D-ribose + ATP => ADP + H+ + 5-Methylthio-5-deoxy-D-ribose 1-phosphate in the cytosol. 5-methylthioribose kinase (EC 2.7.1.100), encoded by WP_055740629.1.
- 5-Methylthio-5-deoxy-D-ribose 1-phosphate <=> 5-Methylthio-5-deoxy-D-ribulose 1-phosphate in the cytosol. 5-methylthioribose-1-phosphate isomerase (EC 5.3.1.23), encoded by WP_055740630.1.
- 5-Methylthio-5-deoxy-D-ribulose 1-phosphate => H2O + 2,3-diketo-5-methylthio-1-phosphopentane in the cytosol. 5-Methylthio-5-deoxy-D-ribulose 1-phosphate dehydratase (EC 4.2.1.109), encoded by WP_055740624.1.
- H2O + L-Prolinylglycine => Glycine + L-Proline in the cytosol. Aminopeptidase (pro-gly), encoded by WP_055738932.1 or WP_055739343.1.
- L-Aspartate + ATP + L-Citrulline => AMP + N(omega)-(L-Arginino)succinate + H+ + Diphosphate in the cytosol. Argininosuccinate synthase (EC 6.3.4.5), encoded by WP_055740222.1.
- N(omega)-(L-Arginino)succinate <=> L-Arginine + Fumarate in the cytosol. Argininosuccinate lyase (EC 4.3.2.1), encoded by WP_055739768.1 or WP_055740221.1.
- L-Arginine + H+ => Agmatine + CO2 in the cytosol. Arginine decarboxylase (EC 4.1.1.19), encoded by WP_055740558.1.
- Agmatine + H2O => Putrescine + Urea in the cytosol. Agmatinase (EC 3.5.3.11), encoded by WP_055741445.1.
- 2 ATP + L-Glutamine + H2O + Bicarbonate => 2 ADP + Carbamoyl phosphate + L-Glutamate + 2 H+ + Phosphate in the cytosol. Carbamoyl-phosphate synthase (glutamine-hydrolysing) (EC 6.3.5.5), encoded by (WP_055740224.1 and WP_055740225.1) or (WP_055740225.1 and WP_055740476.1).

Subsystem: Arginine and proline metabolism